Metabolism of vitamins and cofactors

Organism: Drosophila melanogaster
Source: Reactome R-DME-196854; GO: metabolic process (GO:0008152)

Inferred computationally, by protein orthology, from the curated human pathway; names of forms and residue numbers follow that pathway's proteins.

Parent pathway: Metabolism
Child pathways:
- Metabolism of cofactors
- Metabolism of water-soluble vitamins and cofactors
- Metabolism of fat-soluble vitamins

Members (sub-pathways included) (160): ACC, Akr1B, Akt, Amnionless, Balat, CG10026, CG10237, CG10300, CG10301, CG10486, CG11550, CG11912, CG12016, CG12926, CG14694, CG14721, CG14855, CG14856, CG14857, CG14968, CG15553, CG15890, CG16727, CG17036, CG17751, CG17752, CG1902, CG2663, CG2767, CG30339, CG30344, CG30345, CG30491, CG3091, CG31321, CG31636, CG31826, CG3191, CG31960, CG32099, CG33514, CG33965, CG33966, CG3556, CG3823, CG42269, CG42514, CG44098, CG4459, CG4462, CG4465, CG4630, CG5592, CG5946, CG5958, CG5973, CG6006, CG6083, CG6126, CG6231, CG6293, CG6356, CG6565, CG6574, CG7084, CG7333, CG7342, CG7365, CG7458, CG7560, CG7720, CG7882, CG7943, CG8008, CG8026, CG8046, CG8654, CG8665, CG8925, CarT, Coq2, Coq3, Coq4, Coq5, Coq6, Coq7, Coq8, Coq9, Cyt-b5, DPCoAC, Dhfr, Dpck, FASN1, Flad1, Fpgs1, Glut1, GstO1, GstO2, GstO3, Hcs, Hsp83, Idh, Irp-1B, Mccc1, Mccc2, Mocs1, Mthfs, NT5E-2, Nadk1a, Nadk2, Nadsyn, Naprt, Naxd, Naxe, Nfs1, Nmdmc, Nmnat, Nos, Orct, Orct2, PCB, Pdss2, Pdxk, Ppcdc, Ppcs, Pu, Rfk, Rift, SLC22A, Shmt, Sol1, Sptr, Tpc1, TpnC25D, TpnC4, TpnC41C, TpnC47D, TpnC73F, Uba4, Vkor, azot, cin, fabp, fbl, for, heix, mal, mgl, ninaB, pinta, pr, pug, qless, ry, se, sgll, sut1, sut2, sut3, vanin-like